Reactions with no subsystem in unclassified Bacteroidales (metagenomic species pangenome msp_1488) (part 1 of 2)
Subsystem of Gut microbiome atlas model msp_1488, a genome-scale metabolic model of unclassified Bacteroidales (metagenomic species pangenome msp_1488). It holds 290 reactions.

reaction | equation | compartment | EC | gene rule | PMID
rxn00106: Triphosphate phosphohydrolase | Phosphate + PPi -> H2O + Triphosphate | cytosol | 3.6.1.25, 3.6.1.1 | - | -
rxn00104: ATP:polyphosphate phosphotransferase | ADP + H+ + Triphosphate -> ATP + PPi | cytosol | 2.7.4.1 | - | -
rxn10052: adenylate kinase (Inorganic triphosphate) | AMP + H+ + Triphosphate <-> ADP + PPi | cytosol | 2.7.4.3 | - | -
rxn00137: Adenosine 3',5'-bisphosphate 3'(2')-phosphohydrolase | H2O + Adenosine 3-5-bisphosphate -> Phosphate + AMP + H+ | cytosol | 3.1.3.7 | - | -
rxn00142: S-Adenosyl-L-homocysteine aminohydrolase | NH3 + S-Inosyl-L-homocysteine -> H2O + S-Adenosyl-homocysteine + H+ | cytosol | 3.5.4.28 | - | -
rxn09557: uroporphyrinogen methyltransferase | 2 S-Adenosyl-L-methionine + UroporphyrinogenIII <-> 2 S-Adenosyl-homocysteine + 4 H+ + Sirohydrochlorin | cytosol | 2.1.1.107 | - | -
rxn12221: sirohydrochlorin ferrochelatase | Fe2+ + Sirohydrochlorin <-> 2 H+ + Siroheme | cytosol | - | - | -
Biomass_Bacteria | 54.613 H2O + 59.98 ATP + 0.001787 NAD + 4.5e-05 NADH + 0.000335 NADPH + 0.000112 NADP + 0.000168 CoA + 0.01128 NH3 + 0.000223 FAD + 0.000223 Pyridoxal phosphate + 0.000223 S-Adenosyl-L-methionine + 0.000279 Acetyl-CoA + 0.2557 L-Glutamate + 0.000223 Heme + 0.003008 Mn2+ + 0.5953 Glycine + 0.003008 Zn2+ + 0.4991 L-Alanine + 0.2091 GTP + 0.3334 L-Lysine + 0.2342 L-Aspartate + 0.000223 GSH + 0.00376 Sulfate + 0.2874 L-Arginine + 0.1298 CTP + 0.2557 L-Glutamine + 0.2097 L-Serine + 0.000223 TPP + 0.003008 Cu2+ + 0.1493 L-Methionine + 0.1401 UTP + 0.004512 Ca2+ + 0.05523 L-Tryptophan + 0.18 L-Phenylalanine + 0.134 L-Tyrosine + 3.1e-05 Malonyl-CoA + 9.8e-05 Succinyl-CoA + 0.08899 L-Cysteine + 0.000223 Tetrahydrofolate + 0.004512 Cl- + 0.4378 L-Leucine + 0.02481 dATP + 0.03327 Putrescine + 0.0921 L-Histidine + 0.000223 5-10-Methylenetetrahydrofolate + 0.2148 L-Proline + 0.2342 L-Asparagine + 0.003008 Co2+ + 0.4119 L-Valine + 0.2465 L-Threonine + 0.000223 10-Formyltetrahydrofolate + 0.000223 Chorismate + 0.000223 Riboflavin + 0.02561 dGTP + 0.007519 Mg + 0.006744 Spermidine + 0.2823 L-Isoleucine + 0.000223 5-Methyltetrahydrofolate + 0.02561 dCTP + 0.02481 TTP + 0.000223 Siroheme + 5.5e-05 Bactoprenyl diphosphate + 0.006767 Fe2+ + 0.006767 fe3 + 0.001345 two linked disacharide tripeptide murein units (uncrosslinked, middle of chain) + 0.000605 two disacharide linked murein units, tripeptide crosslinked tetrapeptide (A2pm->D-ala) (middle of chain) + 0.005381 two linked disacharide tetrapeptide murein units (uncrosslinked, middle of chain) + 0.005448 two disacharide linked murein units, tetrapeptide corsslinked tetrapeptide (A2pm->D-ala) (middle of chain) + 0.000673 three disacharide linked murein units (tetrapeptide crosslinked tetrapeptide (A2pm->D-ala) & tetrapeptide corsslinked tetrapeptide (A2pm->D-ala)) (middle of chain) -> 59.81 ADP + 58.8062 Phosphate + 0.7498 PPi + 59.81 H+ + Biomass | cytosol | - | - | -
rxn00273: Acetyl-CoA:glycine C-acetyltransferase | CoA + 2-Amino-acetoacetate -> Acetyl-CoA + Glycine | cytosol | 2.3.1.29 | - | -
rxn01133: Acetyl-CoA:maltose O-acetyltransferase | Acetyl-CoA + Maltose -> CoA + Acetyl-maltose | cytosol | 2.3.1.79 | - | -
rxn01379: Acetyl-CoA:kanamycin-B N6'-acetyltransferase | Acetyl-CoA + Bekanamycin -> CoA + H+ + N6'-Acetylkanamycin-B | cytosol | 2.3.1.82 | - | -
rxn05833: Acyl-CoA:acetate CoA-transferase | Acetate + Acyl-CoA <-> Acetyl-CoA + Alkanate | cytosol | 2.8.3.8 | - | -
rxn08607: D-glucose O-acetyltransferase | Acetyl-CoA + D-Glucose -> CoA + 6-Acetyl-D-glucose | cytosol | 2.3.1.79 | - | -
rxn08733: Acetyl-CoA:hexanoate-CoA transferase | Acetyl-CoA + Hexanoate <-> Acetate + Hexanoyl-CoA | cytosol | 2.8.3.8 | - | -
rxn03094: Glycodeoxycholate amidohydrolase | H2O + Glycodeoxycholate <-> Glycine + Deoxycholate | cytosol | 3.5.1.24 | - | -
rxn03095: Taurodeoxycholate amidohydrolase | H2O + Taurodeoxycholate <-> Taurine + Deoxycholate | cytosol | 3.5.1.24 | - | -
rxn00547: ATP:D-fructose 6-phosphotransferase | ATP + D-Fructose -> ADP + D-fructose-6-phosphate | cytosol | 2.7.1.1, 2.7.1.4 | - | -
rxn00551: Pyrophosphate:D-fructose-6-phosphate 1-phosphotransferase | PPi + D-fructose-6-phosphate -> Phosphate + H+ + D-fructose-1,6-bisphosphate | cytosol | 2.7.1.90 | - | -
rxn00554: CTP:D-fructose-6-phosphate 1-phosphotransferase | CTP + D-fructose-6-phosphate -> CDP + D-fructose-1,6-bisphosphate | cytosol | 2.7.1.11 | - | -
rxn00411: CTP:pyruvate O2-phosphotransferase | Phosphoenolpyruvate + CDP -> Pyruvate + CTP | cytosol | 2.7.1.40 | - | -
rxn00950: Cystathionine L-homocysteine-lyase (deaminating) | H2O + Cystathionine <-> NH3 + Pyruvate + Homocysteine | cytosol | 4.4.1.8 | - | -
rxn05938 | CoA + Pyruvate + Oxidizedferredoxin -> CO2 + Acetyl-CoA + H+ + Reducedferredoxin | cytosol | 1.2.7.1 | - | -
rxn05937: Ferredoxin:NADP+ oxidoreductase | NADP + H+ + Reducedferredoxin <-> NADPH + Oxidizedferredoxin | cytosol | 1.18.1.2 | - | -
rxn05759: Reduced ferredoxin:H+ oxidoreductase | 2 Oxidizedferredoxin + H2 -> 2 H+ + 2 Reducedferredoxin | cytosol | 1.12.7.2 | - | -
rxn05939: 2-oxoglutarate synthase (rev) | CO2 + H+ + Succinyl-CoA + Reducedferredoxin <-> CoA + 2-Oxoglutarate + Oxidizedferredoxin | cytosol | 1.2.7.3 | - | -
rxn02339: 4-Hydroxy-L-glutamate:2-oxoglutarate aminotransferase | 2-Oxoglutarate + 4-Hydroxy-L-glutamate <-> L-Glutamate + 4-Hydroxy-2-oxoglutarate | cytosol | 2.6.1.23, 2.6.1.1 | - | -
rxn01210: 10-Formyltetrahydrofolate:L-glutamate ligase (ADP-forming) | ATP + L-Glutamate + 10-Formyltetrahydrofolate -> ADP + Phosphate + H+ + 10-Formyl-THF-L-glutamate | cytosol | 6.3.2.12, 6.3.2.17 | - | -
rxn06882: 10-Formyltetrahydrofolyl L-glutamate:L-glutamate gamma-ligase | ATP + L-Glutamate + 10-Formyl-THF-L-glutamate -> ADP + Phosphate + H+ + 10-Formyl-THF-polyglutamate | cytosol | 6.3.2.17 | - | -
rxn05940: 2-oxobutanoate:ferredoxin 2-oxidoreductase (CoA-propionylating) | CoA + 2-Oxobutyrate + Oxidizedferredoxin <-> CO2 + H+ + Propionyl-CoA + Reducedferredoxin | cytosol | 1.2.7.1, 1.2.7.2 | - | -
rxn07193: 3-(indol-3-yl)pyruvate:ferredoxin oxidoreductase | CO2 + H+ + S-2-(Indol-3-yl)acetyl-CoA + Reducedferredoxin -> CoA + Indolepyruvate + Oxidizedferredoxin | cytosol | 1.2.7.8 | - | -
rxn10951: PDH2 | CoA + Pyruvate + FMN + H+ -> CO2 + Acetyl-CoA + FMNH2 | cytosol | 1.2.7.1 | - | -
rxn11007: TMDSf | 5-10-Methylenetetrahydrofolate + dUMP + FMNH2 <-> FMN + Tetrahydrofolate + dTMP | cytosol | 2.1.1.45 | - | -
rxn13147: Hypothetical enzyme | H2O + Pyruvate + Glyceraldehyde3-phosphate -> Phosphate + CO2 + 1-Deoxy-D-xylulose | cytosol | - | - | -
rxn10816: thiazole synthesis from xylulose | L-Tyrosine + L-Cysteine + 1-Deoxy-D-xylulose -> H2O + CO2 + NH3 + Pyruvate + 2 H+ + 4-Methyl-5--2-hydroxyethyl-thiazole + 4-Hydroxy-benzylalcohol | cytosol | - | - | -
rxn90004 | Pyruvate + dCTP <-> Phosphoenolpyruvate + dCDP | cytosol | 2.7.1.40 | - | -
rxn00460: UTP:pyruvate O2-phosphotransferase | UDP + Phosphoenolpyruvate -> Pyruvate + UTP | cytosol | 2.7.1.40 | - | -
rxn90005 | Pyruvate + TTP <-> Phosphoenolpyruvate + dTDP | cytosol | 2.7.1.40 | - | -
rxn00517: ITP:pyruvate O2-phosphotransferase | Phosphoenolpyruvate + IDP -> Pyruvate + ITP | cytosol | 2.7.1.40 | - | -
rxn00557: ITP:D-fructose-6-phosphate 1-phosphotransferase | ITP + D-fructose-6-phosphate -> IDP + D-fructose-1,6-bisphosphate | cytosol | 2.7.1.11 | - | -
rxn08067: adentylate kinase (ITP) | AMP + ITP <-> ADP + IDP | cytosol | 2.7.4.3 | - | -
rxn01348: ITP:Sedoheptulose 7-phosphate 1-phosphotransferase | ITP + Sedoheptulose7-phosphate -> IDP + Sedoheptulose 1,7-bisphosphate | cytosol | 2.7.1.11 | - | -
rxn00556: UTP:D-fructose-6-phosphate 1-phosphotransferase | UTP + D-fructose-6-phosphate -> UDP + D-fructose-1,6-bisphosphate | cytosol | 2.7.1.11 | - | -
rxn01347: UTP:Sedoheptulose 7-phosphate 1-phosphotransferase | UTP + Sedoheptulose7-phosphate -> UDP + Sedoheptulose 1,7-bisphosphate | cytosol | 2.7.1.11 | - | -
rxn09486: UDP-N-acetylglucosamine diphosphorylase | UTP + N-Acetyl-D-glucosamine1-phosphate <-> PPi + UDP-N-acetyl-D-galactosamine | cytosol | 2.7.7.23 | - | -
rxn09340: UDP-N-acetyl-D-galactosamine pyrophosphohydrolase (periplasm) | H2O + UDP-N-acetyl-D-galactosamine -> UMP + N-Acetyl-D-galactosamine 1-phosphate | cytosol | 3.6.1.45 | - | -
rxn03902: UDPMurAc(oyl-L-Ala-D-gamma-Glu-L-Lys-D-Ala-D-Ala):undecaprenyl- | Undecaprenylphosphate + UDP-N-acetylmuramoyl-L-alanyl-D-glutamyl-L-lysyl-D-alanyl-D-alanine <-> UMP + N-acetylmuramoyl-L-alanyl-D-glutamyl-L-lysyl-D-alanyl-D-alanine-diphosphoundecaprenol | cytosol | 2.7.8.13 | - | -
rxn08035: N-acetyl-D-galactosamine 1-phosphatase (periplasm) | H2O + N-Acetyl-D-galactosamine 1-phosphate -> Phosphate + H+ + N-Acetyl-D-chondrosamine | cytosol | 3.1.3.10 | - | -
rxn12239: 4-hydroxy-benzyl-alcohol dehydrogenase | NAD + 4-Hydroxy-benzylalcohol <-> NADH + H+ + p-Hydroxybenzaldehyde | cytosol | - | - | -
rxn01346: CTP:Sedoheptulose 7-phosphate 1-phosphotransferase | CTP + Sedoheptulose7-phosphate -> CDP + Sedoheptulose 1,7-bisphosphate | cytosol | 2.7.1.11 | - | -
rxn01892: CTP:N-acylneuraminate cytidylyltransferase | CTP + N-Acylneuraminate -> PPi + CMP-N-acylneuraminate | cytosol | 2.7.7.43 | - | -
rxn08306: CDP-diacylglycerol synthetase (n-C12:0) | CTP + 1,2-didodecanoyl-sn-glycerol 3-phosphate <-> PPi + CDP-1,2-didodecanoylglycerol | cytosol | 2.7.7.41 | - | -
rxn09205: Phosphatidylserine syntase (n-C12:0) | L-Serine + CDP-1,2-didodecanoylglycerol -> CMP + H+ + phosphatidylserine didodecanoyl | cytosol | 2.7.8.8 | - | -
rxn08307: CDP-diacylglycerol synthetase (n-C14:0) | CTP + 1,2-ditetradecanoyl-sn-glycerol 3-phosphate <-> PPi + CDP-1,2-ditetradecanoylglycerol | cytosol | 2.7.7.41 | - | -
rxn09206: Phosphatidylserine syntase (n-C14:0) | L-Serine + CDP-1,2-ditetradecanoylglycerol -> CMP + H+ + phosphatidylserine ditetradecanoyl | cytosol | 2.7.8.8 | - | -
rxn08308: CDP-diacylglycerol synthetase (n-C14:1) | CTP + 1,2-ditetradec-7-enoyl-sn-glycerol 3-phosphate <-> PPi + CDP-1,2-ditetradec-7-enoylglycerol | cytosol | 2.7.7.41 | - | -
rxn09207: Phosphatidylserine syntase (n-C14:1) | L-Serine + CDP-1,2-ditetradec-7-enoylglycerol -> CMP + H+ + phosphatidylserine ditetradec-7-enoyl | cytosol | 2.7.8.8 | - | -
rxn08309: CDP-diacylglycerol synthetase (n-C16:0) | CTP + 1,2-dihexadecanoyl-sn-glycerol 3-phosphate <-> PPi + CDP-1,2-dihexadecanoylglycerol | cytosol | 2.7.7.41 | - | -
rxn09208: Phosphatidylserine syntase (n-C16:0) | L-Serine + CDP-1,2-dihexadecanoylglycerol -> CMP + H+ + phosphatidylserine dihexadecanoyl | cytosol | 2.7.8.8 | - | -
rxn08310: CDP-diacylglycerol synthetase (n-C16:1) | CTP + 1,2-dihexadec-9-enoyl-sn-glycerol 3-phosphate <-> PPi + CDP-1,2-dihexadec-9-enoylglycerol | cytosol | 2.7.7.41 | - | -
rxn09209: Phosphatidylserine syntase (n-C16:1) | L-Serine + CDP-1,2-dihexadec-9-enoylglycerol -> CMP + H+ + phosphatidylserine dihexadec-9-enoyl | cytosol | 2.7.8.8 | - | -
rxn08311: CDP-diacylglycerol synthetase (n-C18:0) | CTP + 1,2-dioctadecanoyl-sn-glycerol 3-phosphate <-> PPi + CDP-1,2-dioctadecanoylglycerol | cytosol | 2.7.7.41 | - | -
rxn09210: Phosphatidylserine syntase (n-C18:0) | L-Serine + CDP-1,2-dioctadecanoylglycerol -> CMP + H+ + phosphatidylserine dioctadecanoyl | cytosol | 2.7.8.8 | - | -
rxn08312: CDP-diacylglycerol synthetase (n-C18:1) | CTP + 1,2-dioctadec-11-enoyl-sn-glycerol 3-phosphate <-> PPi + CDP-1,2-dioctadec-11-enoylglycerol | cytosol | 2.7.7.41 | - | -
rxn09211: Phosphatidylserine syntase (n-C18:1) | L-Serine + CDP-1,2-dioctadec-11-enoylglycerol -> CMP + H+ + phosphatidylserine dioctadec-11-enoyl | cytosol | 2.7.8.8 | - | -
rxn09237: ribonucleoside-triphosphate reductase (CTP) (flavodoxin) | CTP + flavodoxin (reduced) <-> H2O + dCTP + flavodoxin (oxidized) | cytosol | - | - | -
rxn08519: flavodoxin reductase (NADPH) | NADPH + H+ + flavodoxin (oxidized) <-> NADP + flavodoxin (reduced) | cytosol | 1.18.1.2 | - | -
rxn09235: ribonucleoside-triphosphate reductase (ATP) (flavodoxin) | ATP + flavodoxin (reduced) <-> H2O + dATP + flavodoxin (oxidized) | cytosol | - | - | -
rxn90003 | H+ + dATP + 3-Phosphoglycerate <-> dADP + 1,3-Bisphospho-D-glycerate | cytosol | 2.7.2.3 | - | -
rxn90002 | H+ + 3-Phosphoglycerate + dGTP <-> 1,3-Bisphospho-D-glycerate + dGDP | cytosol | 2.7.2.3 | - | -
rxn09616: mevalonate kinase (ctp) | CTP + Mevalonic acid -> CDP + 5-phosphomevalonate | cytosol | 2.7.1.36 | - | -
rxn10003: phosphopantothenate-cysteine ligase | CTP + L-Cysteine + 4-phosphopantothenate -> Phosphate + H+ + CDP + (R)-4'-Phosphopantothenoyl-L-cysteine | cytosol | 6.3.2.5 | - | -
rxn10220: isoheptadecanoyl-phosphatidate cytidylyltransferase | CTP + 1,2-diisoheptadecanoyl-sn-glycerol 3-phosphate <-> PPi + CDP-1,2-diisoheptadecanoylglycerol | cytosol | 2.7.7.41 | - | -
rxn10226: isoheptadecanoyl-CDPdiacylglycerol-serine O-phosphatidyltransferase | L-Serine + CDP-1,2-diisoheptadecanoylglycerol -> CMP + H+ + Diisoheptadecanoylphosphatidylserine | cytosol | 2.7.8.8 | - | -
rxn10221: anteisoheptadecanoyl-phosphatidate cytidylyltransferase | CTP + 1,2-dianteisoheptadecanoyl-sn-glycerol 3-phosphate <-> PPi + CDP-1,2-dianteisoheptadecanoylglycerol | cytosol | 2.7.7.41 | - | -
rxn10227: anteisoheptadecanoyl-CDPdiacylglycerol-serine O-phosphatidyltransferase | L-Serine + CDP-1,2-dianteisoheptadecanoylglycerol -> CMP + H+ + Dianteisoheptadecanoylphosphatidylserine | cytosol | 2.7.8.8 | - | -
rxn10222: isotetradecanoyl-phosphatidate cytidylyltransferase | CTP + 1,2-diisotetradecanoyl-sn-glycerol 3-phosphate <-> PPi + CDP-1,2-diisotetradecanoylglycerol | cytosol | 2.7.7.41 | - | -
rxn10228: isotetradecanoyl-CDPdiacylglycerol-serine O-phosphatidyltransferase | L-Serine + CDP-1,2-diisotetradecanoylglycerol -> CMP + H+ + Diisotetradecanoylphosphatidylserine | cytosol | 2.7.8.8 | - | -
rxn10223: isopentadecanoyl-phosphatidate cytidylyltransferase | CTP + 1,2-diisopentadecanoyl-sn-glycerol 3-phosphate <-> PPi + CDP-1,2-diisopentadecanoylglycerol | cytosol | 2.7.7.41 | - | -
rxn10229: isopentadecanoyl-CDPdiacylglycerol-serine O-phosphatidyltransferase | L-Serine + CDP-1,2-diisopentadecanoylglycerol -> CMP + H+ + Diisopentadecanoylphosphatidylserine | cytosol | 2.7.8.8 | - | -
rxn10224: anteisopentadecanoyl-phosphatidate cytidylyltransferase | CTP + 1,2-dianteisopentadecanoyl-sn-glycerol 3-phosphate <-> PPi + CDP-1,2-dianteisopentadecanoylglycerol | cytosol | 2.7.7.41 | - | -
rxn10230: anteisopentadecanoyl-CDPdiacylglycerol-serine O-phosphatidyltransferase | L-Serine + CDP-1,2-dianteisopentadecanoylglycerol -> CMP + H+ + Dianteisopentadecanoylphosphatidylserine | cytosol | 2.7.8.8 | - | -
rxn10225: isohexadecanoyl-phosphatidate cytidylyltransferase | CTP + 1,2-diisohexadecanoyl-sn-glycerol 3-phosphate <-> PPi + CDP-1,2-diisohexadecanoylglycerol | cytosol | 2.7.7.41 | - | -
rxn10231: isohexadecanoyl-CDPdiacylglycerol-serine O-phosphatidyltransferase | L-Serine + CDP-1,2-diisohexadecanoylglycerol -> CMP + H+ + Diisohexadecanoylphosphatidylserine | cytosol | 2.7.8.8 | - | -
rxn00558: D-Glucose-6-phosphate ketol-isomerase | D-glucose-6-phosphate <-> D-fructose-6-phosphate | cytosol | 5.3.1.9 | - | -
rxn00559: D-Mannose-6-phosphate ketol-isomerase | D-mannose-6-phosphate <-> D-fructose-6-phosphate | cytosol | 5.3.1.8 | - | -
rxn00590: Benzoate,NADH:oxygen oxidoreductase (1,2-hydroxylating, | NADH + O2 + Benzoate -> NAD + CO2 + Catechol | cytosol | 1.14.12.10 | - | -
rxn00743: Glycerone phosphate phosphohydrolase (alkaline optimum) | H2O + Glycerone-phosphate -> Phosphate + H+ + Glycerone | cytosol | 3.1.3.1 | - | -
rxn00796: Dethiobiotin:sulfur sulfurtransferase | 2 S + Dethiobiotin -> BIOT + H2S | cytosol | 2.8.1.6 | - | -
rxn06726: Biotin:apo-[acetyl-CoA:carbondioxide ligase (ADP-forming)] ligase | ATP + H+ + BIOT + Apo-[acetyl-CoA carboxylase] -> PPi + AMP + Holo-[acetyl-CoA carboxylase] | cytosol | 6.3.4.15 | - | -
rxn00955: S-(5-deoxy-D-ribos-5-yl)-L-homocysteine homocysteine-lyase | H2O + S-Ribosylhomocysteine -> D-Ribose + Homocysteine | cytosol | 4.4.1.21 | - | -
rxn01228: Lactose 6-phosphate galactohydrolase | H2O + Lactose-6-phosphate -> Phosphate + H+ + LACT | cytosol | 3.2.1.23 | - | -
rxn00816: Lactose galactohydrolase | H2O + LACT -> D-Glucose + Galactose | cytosol | 3.2.1.108, 3.2.1.23 | - | -
rxn08129: Amylomaltase (maltohexaose) | Maltose + Maltohexaose <-> D-Glucose + Maltoheptaose | cytosol | 2.4.1.25 | - | -
rxn09978: beta-glucosidase (methyl-alpha-D-glucoside) | H2O + alpha-Methyl-D-glucoside <-> D-Glucose + Methanol | cytosol | 3.2.1.21 | - | -
rxn09979: beta-glucosidase | H2O + beta-Methylglucoside <-> D-Glucose + Methanol | cytosol | 3.2.1.21 | - | -
rxn00427: Hydorogen-peroxide:hydrogen-peroxide oxidoreductase | H2O2 + Methanol -> 2 H2O + Formaldehyde | cytosol | 1.11.1.6, 1.11.1.7 | - | -
rxn06196: Protein-L-glutamate-O4-methyl-ester acylhydrolase | H2O + Protein glutamate methyl ester <-> H+ + Methanol + Protein glutamate | cytosol | 3.1.1.61 | - | -
rxn06195: S-Adenosyl-L-methionine:protein-L-glutamate O-methyltransferase | S-Adenosyl-L-methionine + Protein glutamate -> S-Adenosyl-homocysteine + Protein glutamate methyl ester | cytosol | 2.1.1.80 | - | -
rxn01241: Dihydrolipoamide:NAD+ oxidoreductase | NAD + Dihydrolipoamide <-> NADH + H+ + Lipoamide | cytosol | 1.8.1.4 | - | -
rxn01562: Pyrimidine-5'-nucleotide phosphoribo(deoxyribo)hydrolase | H2O + Pyrimidine 5'-nucleotide -> 3 H+ + ribose-5-phosphate + Pyrimidine | cytosol | 3.2.2.10 | - | -
rxn04678: D-Sedoheptulose-7-phosphate:thiamin diphosphate | TPP + Sedoheptulose7-phosphate <-> ribose-5-phosphate + 2-(1,2-Dihydroxyethyl)-TPP | cytosol | 2.2.1.1 | - | -
rxn04676: D-xylulose-5-phosphate:thiamin diphosphate | TPP + D-Xylulose5-phosphate <-> Glyceraldehyde3-phosphate + 2-(1,2-Dihydroxyethyl)-TPP | cytosol | 2.2.1.1, 2.2.1.3 | - | -
rxn01684: Purine nucleoside:orthophosphate ribosyltransferase | Phosphate + H+ + Nebularine <-> Purine + Ribose 1-phosphate | cytosol | 2.4.2.1 | - | -
rxn01741: Shikimate:NADP+ 5-oxidoreductase | NADPH + H+ + 5-Dehydroshikimate -> NADP + Shikimate | cytosol | 1.1.1.25 | - | -
rxn01901: 5alpha-cholestan-3-one:NADP+ delta7-oxidoreductase | NADPH + H+ + Cholestenone -> NADP + 5alpha-Cholestan-3-one | cytosol | 1.3.1.22 | - | -
rxn02138: dTDPglucose 4-epimerase | dTDPglucose <-> dTDP-galactose | cytosol | 5.1.3.2 | - | -
rxn02195: 3'-Ribonucleotide phosphohydrolase | H2O + 3'-Ribonucleotide -> Phosphate + H+ + Ribonucleoside | cytosol | 3.1.3.6 | - | -
rxn02454: Nucleoside-2',3'-cyclic-phosphate 3'-nucleotidohydrolase | H2O + 2',3'-Cyclic nucleotide -> Nucleoside 3'-phosphate | cytosol | 3.1.4.16 | - | -
rxn02570: Hydrogen selenide:NADP+ oxidoreductase | 4 NADPH + 2 H+ + Selenite -> 3 H2O + 4 NADP + Selenide | cytosol | 1.8.1.2 | - | -
rxn02581: Galactosylglycerol galactohydrolase | H2O + Galactosylglycerol -> Glycerol + Galactose | cytosol | 3.2.1.23 | - | -
rxn02822: Digalactosylceramide galactohydrolase | H2O + Digalactosylceramide -> Galactose + Cerebroside | cytosol | 3.2.1.22 | - | -
rxn02875: N-Acetylmuramoyl-Ala amidohydrolase | H2O + N-Acetylmuramoyl-Ala <-> L-Alanine + N-Acetyl-D-muramoate | cytosol | 3.5.1.28 | - | -
rxn14346: N-Acetylmuramoyl-Ala amidohydrolase | H2O + N-Acetylmuramoyl-Ala <-> L-Alanine + N-Acetylmuramate | cytosol | 3.5.1.28 | - | -
rxn02922: Trihexosylceramide N-acetylhexosaminohydrolase | H2O + Globoside -> N-Acetyl-D-chondrosamine + Trihexosylceramide | cytosol | 3.2.1.52 | - | -
rxn03264: ATP:L-methione S-adenosyltransferase | H2O + ATP + Selenomethionine <-> Phosphate + PPi + Se-Adenosylselenomethionine | cytosol | 2.5.1.6 | - | -
rxn03269: dTDP-6-deoxy-L-mannose:NADP+ 4-oxidoreductase | NADPH + H+ + GDP-4-oxo-L-rhamnose -> NADP + GDP-L-rhamnose | cytosol | 1.1.1.133 | - | -
rxn03282 | NAD + 5beta-Cholestane-3alpha,7alpha,26-triol <-> NADH + H+ + 3alpha,7alpha-Dihydroxy-5beta-cholestan-26-al | cytosol | 1.1.1.1 | - | -
rxn03378: Se-Adenosylselenohomocysteine hydrolase | H2O + Se-Adenosylselenohomocysteine <-> Adenosine + Selenohomocysteine | cytosol | 3.3.1.1 | - | -
rxn03406: Undecaprenyl-diphospho-N-acetylmuramoyl-(N-acetylglucosamine)- | ATP + NH3 + Undecaprenyl-diphospho-N-acetylmuramoyl-(N-acetylglucosamine)-L-alanyl-D-glutamyl-L-lysyl-D-alanyl-D-alanine -> ADP + Phosphate + H+ + Undecaprenyl-diphospho-N-acetylmuramoyl-(N-acetylglucosamine)-L-alanyl-D-glutaminyl-L-lysyl-D-alanyl-D-alanine | cytosol | 6.3.1.2 | - | -
rxn03409: Undecaprenyl-diphospho-N-acetylmuramoyl-(N-acetylglucosamine)- | ATP + NH3 + Undecaprenyl-diphospho-N-acetylmuramoyl--N-acetylglucosamine-L-ala-D-glu-meso-2-6-diaminopimeloyl-D-ala-D-ala -> ADP + Phosphate + H+ + Undecaprenyl-diphospho-N-acetylmuramoyl-(N-acetylglucosamine)-L-alanyl-D-glutaminyl-meso-2,6-diaminopimeloyl-D-alanyl-D-alanine | cytosol | 6.3.1.2 | - | -
rxn03462: Gal-beta1->3GalNAc-beta1->4Gal-beta1->4Glc-beta1->1'Cer | H2O + GA1 -> Galactose + GA2 | cytosol | 3.2.1.23 | - | -
rxn02495: beta-D-Galactosyl-1,4-beta-D-glucosylceramide | H2O + GA2 -> N-Acetyl-D-chondrosamine + LacCer | cytosol | 3.2.1.52 | - | -
rxn03548 | trans-3-Chloro-2-propene-1-ol -> 2 H+ + 3-Chloroallyl aldehyde | cytosol | 1.1.1.1 | - | -
rxn03549 | cis-3-Chloro-2-propene-1-ol -> 2 H+ + 3-Chloroallyl aldehyde | cytosol | 1.1.1.1 | - | -
rxn03891: trans-hexaprenyltranstransferase | Isopentenyldiphosphate + all-trans-Hexaprenyl diphosphate -> PPi + all-trans-Heptaprenyl diphosphate | cytosol | 2.5.1.30 | - | -
rxn12008 | Isopentenyldiphosphate + all-trans-Heptaprenyl diphosphate -> PPi + Farnesylfarnesylgeraniol | cytosol | 2.5.1.- | - | -
rxn05028: (E)-octaprenyl-diphosphate:isopentenyl-diphosphate | Isopentenyldiphosphate + Farnesylfarnesylgeraniol -> PPi + Solanesyl diphosphate | cytosol | 2.5.1.11 | - | -
rxn14012: (E)-nonaprenyl-diphosphate:isopentenyl-diphosphatenonaprenyltranstransferase | Isopentenyldiphosphate + Solanesyl diphosphate -> PPi + all trans Decaprenyl diphosphate | cytosol | 2.5.1.- | - | -
rxn05030: di-trans,poly-cis-decaprenyl-diphosphate:isopentenyl-diphosphate | Isopentenyldiphosphate + all trans Decaprenyl diphosphate -> PPi + Bactoprenyl diphosphate | cytosol | 2.5.1.31 | - | -
rxn08958: murein polymerizing transglycosylase 2 (three linked units) | Undecaprenyl-diphospho-N-acetylmuramoyl--N-acetylglucosamine-L-ala-D-glu-meso-2-6-diaminopimeloyl-D-ala-D-ala + two linked disacharide pentapeptide murein units (uncrosslinked, middle of chain) <-> Bactoprenyl diphosphate + three linked disacharide pentapeptide murein units (uncrosslinked, middle of chain) | cytosol | - | - | -
rxn08889: murein crosslinking transpeptidase 1A:(A2pm->D-ala) (periplasm) | three linked disacharide pentapeptide murein units (uncrosslinked, middle of chain) <-> 2 D-Alanine + three disacharide linked murein units (pentapeptide crosslinked tetrapeptide (A2pm->D-ala) tetrapeptide corsslinked tetrapeptide (A2pm->D-ala)) (middle of chain) | cytosol | - | - | -
rxn08890: murein D,D-carboxypeptidase (murein5px4p) (periplasm) | H2O + two disacharide linked murein units, pentapeptide crosslinked tetrapeptide (A2pm->D-ala) (middle of chain) <-> D-Alanine + two disacharide linked murein units, tetrapeptide corsslinked tetrapeptide (A2pm->D-ala) (middle of chain) | cytosol | 3.4.16.4 | - | -
rxn08891: murein D,D-carboxypeptidase (murein5px4px4p) (periplasm) | H2O + three disacharide linked murein units (pentapeptide crosslinked tetrapeptide (A2pm->D-ala) tetrapeptide corsslinked tetrapeptide (A2pm->D-ala)) (middle of chain) <-> D-Alanine + three disacharide linked murein units (tetrapeptide crosslinked tetrapeptide (A2pm->D-ala) & tetrapeptide corsslinked tetrapeptide (A2pm->D-ala)) (middle of chain) | cytosol | 3.4.16.4 | - | -
rxn08892: murein D,D-carboxypeptidase (murein5p5p) (periplasm) | H2O + two linked disacharide pentapeptide murein units (uncrosslinked, middle of chain) <-> D-Alanine + two linked disacharide pentapeptide and tetrapeptide murein units (uncrosslinked, middle of chain) | cytosol | 3.4.16.4 | - | -
rxn08893: murein D,D-carboxypeptidase (murein5p4p) (periplasm) | H2O + two linked disacharide pentapeptide and tetrapeptide murein units (uncrosslinked, middle of chain) <-> D-Alanine + two linked disacharide tetrapeptide murein units (uncrosslinked, middle of chain) | cytosol | 3.4.16.4 | - | -
rxn08894: murein D,D-carboxypeptidase (murein5p3p) (periplasm) | H2O + two linked disacharide pentapeptide and tripeptide murein units (uncrosslinked, middle of chain) <-> D-Alanine + two linked disacharide tetrapeptide and tripeptide murein units (uncrosslinked, middle of chain) | cytosol | 3.4.16.4 | - | -
rxn08929: murein L,D-carboxypeptidase (murein4p3p) (periplasm) | H2O + two linked disacharide tetrapeptide and tripeptide murein units (uncrosslinked, middle of chain) <-> D-Alanine + two linked disacharide tripeptide murein units (uncrosslinked, middle of chain) | cytosol | 3.4.17.13 | - | -